Nucleotide Salvage Pathway in Cecembia lonarensis LW9
Subsystem of EMBL GEMs Cecembia lonarensis LW9, a genome-scale metabolic model of Cecembia lonarensis LW9. It holds 91 reactions and 48 genes.
The model file names no subsystems; reactions are grouped by the subsystem or pathway that their identifiers have in BiGG, VMH, KEGG or MetaCyc, so a group may be only a fragment of its pathway.

1. Adenylate kinase (ADK1), EC 2.7.4.3
   AMP + ATP <=> 2 ADP  (cytosol)
   Genes: WP_009184368.1

2. Adentylate kinase (GTP) (ADK3), EC 2.7.4.4
   AMP + GTP <=> ADP + GDP  (cytosol)
   Genes: WP_009184368.1 or WP_009184378.1

3. Ap4A synthetase (AP4AS), EC 2.7.7
   2 ATP + H+ => P1,P4-Bis(5'-adenosyl) tetraphosphate + Diphosphate  (cytosol)
   Genes: WP_009184578.1

4. Ap4A hydrolase (AP4AH), EC 3.6.1.41
   P1,P4-Bis(5'-adenosyl) tetraphosphate + H2O => 2 ADP + 2 H+  (cytosol)
   Genes: WP_009186713.1

5. ATP amine hydrolysis (spontaneous) (ATPHs), EC 3.5.4.18
   ATP + H+ + H2O => ITP + Ammonium  (cytosol)
   Genes: none (spontaneous)

6. Adentylate kinase (ITP) (ADK4)
   AMP + ITP <=> ADP + IDP  (cytosol)
   Genes: WP_009184368.1

7. Nucleoside-triphosphatase (ITP) (NTP10), EC 3.6.1.5
   H2O + ITP => H+ + IDP + Phosphate  (cytosol)
   Genes: WP_009183851.1 or WP_009185949.1

8. Nucleoside triphosphate pyrophosphorylase (itp) (NTPP9), EC 3.6.1.8
   H2O + ITP => H+ + IMP + Diphosphate  (cytosol)
   Genes: WP_009184897.1 or WP_009184910.1

9. 5'-nucleotidase (IMP) (NTD11), EC 3.1.3.5
   H2O + IMP => Inosine + Phosphate  (cytosol)
   Genes: WP_009183880.1 or WP_009184207.1

10. Purine-nucleoside phosphorylase (Inosine) (PUNP5), EC 2.4.2.15
   Inosine + Phosphate <=> Hypoxanthine + Alpha-D-Ribose 1-phosphate  (cytosol)
   Genes: WP_009183400.1 or WP_009183401.1

11. Hypoxanthine dehydrogenase (HXAND), EC 1.17.1.4
   H2O + Hypoxanthine + Nicotinamide adenine dinucleotide => H+ + Nicotinamide adenine dinucleotide - reduced + Xanthine  (cytosol)
   Genes: WP_009183461.1

12. Purine-nucleoside phosphorylase (Xanthosine) (PUNP7), EC 2.4.2.1
   Phosphate + Xanthosine <=> Alpha-D-Ribose 1-phosphate + Xanthine  (cytosol)
   Genes: WP_009183400.1

13. Purine-nucleoside phosphorylase (Adenosine) (PUNP1), EC 2.4.2.1
   Adenosine + Phosphate <=> Adenine + Alpha-D-Ribose 1-phosphate  (cytosol)
   Genes: WP_009183400.1 or WP_009183401.1

14. Adenine deaminase (ADD), EC 3.5.4.2
   Adenine + H+ + H2O => Hypoxanthine + Ammonium  (cytosol)
   Genes: WP_009183093.1 or WP_009186232.1

15. Hypoxanthine phosphoribosyltransferase (Hypoxanthine) (HXPRT), EC 2.4.2.8
   Hypoxanthine + 5-Phospho-alpha-D-ribose 1-diphosphate => IMP + Diphosphate  (cytosol)
   Genes: WP_007269222.1 or WP_009184369.1

16. Purine-nucleoside phosphorylase (Deoxyinosine) (PUNP6), EC 2.4.2.4
   Deoxyinosine + Phosphate <=> 2-Deoxy-D-ribose 1-phosphate + Hypoxanthine  (cytosol)
   Genes: WP_009183400.1

17. Purine-nucleoside phosphorylase (Deoxyadenosine) (PUNP2), EC 2.4.2.1
   Deoxyadenosine + Phosphate <=> 2-Deoxy-D-ribose 1-phosphate + Adenine  (cytosol)
   Genes: WP_009183400.1 or WP_009183401.1

18. Purine-nucleoside phosphorylase (Deoxyguanosine) (PUNP4), EC 2.4.2.4
   Deoxyguanosine + Phosphate <=> 2-Deoxy-D-ribose 1-phosphate + Guanine  (cytosol)
   Genes: WP_009183400.1 or WP_009183401.1

19. Guanine deaminase (GUAD), EC 3.5.4.3
   Guanine + H+ + H2O => Ammonium + Xanthine  (cytosol)
   Genes: WP_040400679.1

20. Xanthine dehydrogenase (XAND), EC 1.17.1.4
   H2O + Nicotinamide adenine dinucleotide + Xanthine => H+ + Nicotinamide adenine dinucleotide - reduced + Urate  (cytosol)
   Genes: WP_009183461.1

21. Guanine phosphoribosyltransferase (GUAPRT), EC 2.4.2.8
   Guanine + 5-Phospho-alpha-D-ribose 1-diphosphate => GMP + Diphosphate  (cytosol)
   Genes: WP_007269222.1 or WP_009184369.1

22. Guanylate kinase (GMP:ATP) (GK1), EC 2.7.4.8
   ATP + GMP <=> ADP + GDP  (cytosol)
   Genes: WP_009184378.1

23. 5'-nucleotidase (GMP) (NTD9), EC 3.1.3.5
   GMP + H2O => Guanosine + Phosphate  (cytosol)
   Genes: WP_009183880.1 or WP_009184207.1 or WP_009184208.1

24. Purine-nucleoside phosphorylase (Guanosine) (PUNP3), EC 2.4.2.15
   Guanosine + Phosphate <=> Guanine + Alpha-D-Ribose 1-phosphate  (cytosol)
   Genes: WP_009183400.1 or WP_009183401.1

25. Pyrimidine-nucleoside phosphorylase (uracil) (PYNP2r), EC 2.4.2.3
   Phosphate + Uridine <=> Alpha-D-Ribose 1-phosphate + Uracil  (cytosol)
   Genes: WP_009184338.1

26. Dihydrouracil dehydrogenase (NAD) (DURADx), EC 1.3.1.1
   5,6-dihydrouracil + Nicotinamide adenine dinucleotide <=> H+ + Nicotinamide adenine dinucleotide - reduced + Uracil  (cytosol)

27. Uracil phosphoribosyltransferase (UPPRT), EC 2.4.2.9
   5-Phospho-alpha-D-ribose 1-diphosphate + Uracil => Diphosphate + UMP  (cytosol)
   Genes: WP_009185465.1 or WP_009185517.1

28. 5'-nucleotidase (UMP) (NTD2), EC 3.1.3.5
   H2O + UMP => Phosphate + Uridine  (cytosol)
   Genes: WP_009183880.1 or WP_009184207.1 or WP_009184208.1 or WP_009185446.1

29. Uridine kinase  ATPUridine (URIK1), EC 2.7.1.48
   ATP + Uridine => ADP + H+ + UMP  (cytosol)
   Genes: WP_009184898.1

30. UMP kinase (UMPK), EC 2.7.4.4
   ATP + UMP <=> ADP + UDP  (cytosol)
   Genes: WP_009183398.1 or WP_009186231.1

31. Uridine kinase (GTP:Uridine) (URIK2), EC 2.7.1.48
   GTP + Uridine => GDP + H+ + UMP  (cytosol)
   Genes: WP_009184898.1

32. Cytosine deaminase (CSND), EC 3.5.4.1
   Cytosine + H+ + H2O => Ammonium + Uracil  (cytosol)
   Genes: WP_009186046.1

33. Cytidylate kinase (CMP) (CYTK1), EC 2.7.4.25
   ATP + CMP <=> ADP + CDP  (cytosol)
   Genes: WP_009186231.1

34. Nucleoside-diphosphate kinase (ATP:CDP) (NDPK3), EC 2.7.4.6
   ATP + CDP <=> ADP + CTP  (cytosol)
   Genes: WP_009187047.1

35. Nucleoside-triphosphatase (CTP) (NTP5), EC 3.6.1.5
   CTP + H2O => CDP + H+ + Phosphate  (cytosol)
   Genes: WP_009183851.1

36. Ribonucleoside-diphosphate reductase (CDP) (RNDR3), EC 1.17.4.1
   CDP + Reduced thioredoxin => DCDP + H2O + Oxidized thioredoxin  (cytosol)
   Genes: WP_009183837.1 or (WP_009186890.1 and WP_009186891.1)

37. Cytidylate kinase (dCMP) (CYTK2), EC 2.7.4.25
   ATP + DCMP <=> ADP + DCDP  (cytosol)
   Genes: WP_009186231.1

38. Nucleoside-diphosphate kinase (ATP:dCDP) (NDPK7), EC 2.7.4.6
   ATP + DCDP <=> ADP + DCTP  (cytosol)
   Genes: WP_009187047.1

39. DCTP deaminase (DCTPD), EC 3.5.4.13
   DCTP + H+ + H2O => DUTP + Ammonium  (cytosol)
   Genes: WP_009185203.1

40. DUTP diphosphatase (DUTPDP), EC 3.6.1.23
   DUTP + H2O => DUMP + H+ + Diphosphate  (cytosol)
   Genes: WP_009184910.1 or WP_009185596.1

41. 5'-nucleotidase (dUMP) (NTD1), EC 3.1.3.89
   DUMP + H2O => Deoxyuridine + Phosphate  (cytosol)
   Genes: WP_009183880.1 or WP_009184208.1 or WP_009185446.1

42. Deoxyuridine kinase (ATP:Deoxyuridine) (DURIK1), EC 2.7.1.21
   ATP + Deoxyuridine => ADP + DUMP + H+  (cytosol)
   Genes: WP_009186990.1

43. Thymidylate synthase (TMDS), EC 2.1.1.45
   DUMP + 5,10-Methylenetetrahydrofolate => 7,8-Dihydrofolate + DTMP  (cytosol)
   Genes: WP_009186265.1

44. DTMP kinase (DTMPK), EC 2.7.4.9
   ATP + DTMP <=> ADP + DTDP  (cytosol)

45. Nucleoside-diphosphate kinase (ATP:dTDP) (NDPK4), EC 2.7.4.6
   ATP + DTDP <=> ADP + DTTP  (cytosol)
   Genes: WP_009187047.1

46. Nucleoside triphosphate pyrophosphorylase (dttp) (NTPP7), EC 3.6.1.19
   DTTP + H2O => DTMP + H+ + Diphosphate  (cytosol)
   Genes: WP_009184910.1

47. 5'-nucleotidase (dTMP) (NTD5), EC 3.1.3.89
   DTMP + H2O => Phosphate + Thymidine  (cytosol)
   Genes: WP_009183880.1 or WP_009184208.1 or WP_009185446.1

48. Thymidine kinase (ATP:thymidine) (TMDK1), EC 2.7.1.21
   ATP + Thymidine => ADP + DTMP + H+  (cytosol)
   Genes: WP_009186990.1

49. Uridylate kinase (dUMP) (URIDK2r), EC 2.7.4.9
   ATP + DUMP <=> ADP + DUDP  (cytosol)
   Genes: WP_009183398.1 or WP_009186231.1

50. Nucleoside-diphosphate kinase (ATP:dUDP) (NDPK6), EC 2.7.4.6
   ATP + DUDP <=> ADP + DUTP  (cytosol)
   Genes: WP_009187047.1

51. Nucleoside triphosphate pyrophosphorylase (dctp) (NTPP3), EC 3.6.1.65
   DCTP + H2O => DCMP + H+ + Diphosphate  (cytosol)
   Genes: WP_009184910.1

52. 5'-nucleotidase (dCMP) (NTD3), EC 3.1.3.89
   DCMP + H2O => Deoxycytidine + Phosphate  (cytosol)
   Genes: WP_009183880.1 or WP_009184208.1

53. Deoxycytidine deaminase (DCYTD), EC 3.5.4.5
   Deoxycytidine + H+ + H2O => Deoxyuridine + Ammonium  (cytosol)
   Genes: WP_009184358.1

54. Nucleoside triphosphate pyrophosphorylase (ctp) (NTPP4), EC 3.6.1.8
   CTP + H2O => CMP + H+ + Diphosphate  (cytosol)
   Genes: WP_009184910.1

55. Ribonucleoside triphosphate reductase  CTP (RNTR3), EC 1.17.4.2
   CTP + Reduced thioredoxin => DCTP + H2O + Oxidized thioredoxin  (cytosol)
   Genes: WP_040400345.1

56. Diguanylate cyclase (DGUNC)
   2 GTP => 2 Diphosphate + Cyclic diguanosine monophosphate  (cytosol)
   Genes: WP_009183214.1 or WP_009183559.1 or WP_009186054.1 or WP_009186357.1 or WP_009186877.1

57. GTP amine hydrolysis (spontaneous) (GTPHs)
   GTP + H+ + H2O => Ammonium + XTP  (cytosol)
   Genes: none (spontaneous)

58. Nucleoside triphosphate pyrophosphorylase (xtp) (NTPP11), EC 3.6.1.66
   H2O + XTP => H+ + Diphosphate + Xanthosine 5'-phosphate  (cytosol)
   Genes: WP_009184897.1

59. 5'-nucleotidase (XMP) (NTD10), EC 3.1.3.5
   H2O + Xanthosine 5'-phosphate => Phosphate + Xanthosine  (cytosol)
   Genes: WP_009183880.1 or WP_009184207.1 or WP_009184208.1

60. Linear diguanylate phosphodiesterase (LDGUNPD)
   H2O + 5-Phosphoguanylyl(3->5)guanosine => 2 GMP + H+  (cytosol)

61. Nucleoside-diphosphate kinase (ATP:GDP) (NDPK1), EC 2.7.4.6
   ATP + GDP <=> ADP + GTP  (cytosol)
   Genes: WP_009187047.1

62. Nucleoside-diphosphate kinase (ATP:UDP) (NDPK2), EC 2.7.4.6
   ATP + UDP <=> ADP + UTP  (cytosol)
   Genes: WP_009187047.1

63. Nucleoside triphosphate pyrophosphorylase (utp) (NTPP8), EC 3.6.1.8
   H2O + UTP => H+ + Diphosphate + UMP  (cytosol)
   Genes: WP_009184910.1

64. Ribonucleoside triphosphate reductase  UTP (RNTR4), EC 1.17.4.2
   Reduced thioredoxin + UTP => DUTP + H2O + Oxidized thioredoxin  (cytosol)
   Genes: WP_040400345.1

65. Nicotinate-nucleotide adenylyltransferase (NNATr), EC 2.7.7.18
   ATP + H+ + Nicotinate D-ribonucleotide <=> Deamino-NAD+ + Diphosphate  (cytosol)
   Genes: WP_040400337.1

66. 5'-nucleotidase (CMP) (NTD4), EC 3.1.3.91
   CMP + H2O => Cytidine + Phosphate  (cytosol)
   Genes: WP_009183880.1 or WP_009184207.1 or WP_009184208.1

67. Cytidine deaminase (CYTD), EC 3.5.4.5
   Cytidine + H+ + H2O => Ammonium + Uridine  (cytosol)
   Genes: WP_009184358.1

68. ATP:cytidine 5'-phosphotransferase (CYTDK1), EC 2.7.1.48
   ATP + Cytidine => ADP + CMP + H+  (cytosol)
   Genes: WP_009184898.1

69. Cytidine kinase (GTP) (CYTDK2), EC 2.7.1.48
   Cytidine + GTP => CMP + GDP + H+  (cytosol)
   Genes: WP_009184898.1

70. 5'-nucleotidase (AMP) (NTD7), EC 3.1.3.5
   AMP + H2O => Adenosine + Phosphate  (cytosol)
   Genes: WP_009183880.1 or WP_009184207.1 or WP_009184208.1

71. Adenosine kinase (ADNK1), EC 2.7.1.74
   Adenosine + ATP => ADP + AMP + H+  (cytosol)
   Genes: WP_009184368.1 or WP_009185565.1 or WP_009186646.1

72. Nucleoside-triphosphatase (GTP) (NTP3), EC 3.6.5.6
   GTP + H2O => GDP + H+ + Phosphate  (cytosol)
   Genes: WP_009183851.1

73. Nucleoside triphosphate pyrophosphorylase (gtp) (NTPP2), EC 3.6.1.8
   GTP + H2O => GMP + H+ + Diphosphate  (cytosol)
   Genes: WP_009184910.1 or WP_009186738.1

74. Nucleoside triphosphate pyrophosphorylase (atp) (NTPP6), EC 3.6.1.8
   ATP + H2O => AMP + H+ + Diphosphate  (cytosol)
   Genes: WP_009184910.1

75. Ribonucleoside-diphosphate reductase (ADP) (RNDR1), EC 1.17.4.1
   ADP + Reduced thioredoxin => DADP + H2O + Oxidized thioredoxin  (cytosol)
   Genes: WP_009183837.1 or (WP_009186890.1 and WP_009186891.1)

76. Deoxyadenylate kinase (DADK), EC 2.7.4.3
   ATP + DAMP <=> ADP + DADP  (cytosol)
   Genes: WP_009184368.1 or WP_009185967.1

77. Nucleoside-diphosphate kinase (ATP:dADP) (NDPK8), EC 2.7.4.6
   ATP + DADP <=> ADP + DATP  (cytosol)
   Genes: WP_009187047.1

78. DATP amine hydrolysis (spontaneous) (DATPHs)
   DATP + H+ + H2O => DITP + Ammonium  (cytosol)
   Genes: none (spontaneous)

79. Nucleoside triphosphate pyrophosphorylase (ditp) (NTPP10), EC 3.6.1.66
   DITP + H2O => DIMP + H+ + Diphosphate  (cytosol)
   Genes: WP_009184897.1 or WP_009184910.1

80. 5'-nucleotidase (dIMP) (NTD12)
   DIMP + H2O => Deoxyinosine + Phosphate  (cytosol)

81. Nucleoside triphosphate pyrophosphorylase (datp) (NTPP5), EC 3.6.1.19
   DATP + H2O => DAMP + H+ + Diphosphate  (cytosol)
   Genes: WP_009184910.1

82. 5'-nucleotidase (dAMP) (NTD6), EC 3.1.3.89
   DAMP + H2O => Deoxyadenosine + Phosphate  (cytosol)
   Genes: WP_009183880.1 or WP_009184208.1

83. Ribonucleoside-diphosphate reductase (GDP) (RNDR2), EC 1.17.4.1
   GDP + Reduced thioredoxin => DGDP + H2O + Oxidized thioredoxin  (cytosol)
   Genes: WP_009183837.1 or (WP_009186890.1 and WP_009186891.1)

84. Deoxyguanylate kinase (dGMP:ATP) (DGK1), EC 2.7.4.8
   ATP + DGMP <=> ADP + DGDP  (cytosol)
   Genes: WP_009184378.1

85. Nucleoside-diphosphate kinase (ATP:dGDP) (NDPK5), EC 2.7.4.6
   ATP + DGDP <=> ADP + DGTP  (cytosol)
   Genes: WP_009187047.1

86. Nucleoside triphosphate pyrophosphorylase (dgtp) (NTPP1), EC 3.6.1.19
   DGTP + H2O => DGMP + H+ + Diphosphate  (cytosol)
   Genes: WP_009184910.1 or WP_009186738.1

87. 5'-nucleotidase (dGMP) (NTD8), EC 3.1.3.89
   DGMP + H2O => Deoxyguanosine + Phosphate  (cytosol)
   Genes: WP_009183880.1 or WP_009184208.1

88. Nucleoside triphosphate tripolyhydrolase (NTPTP1), EC 3.1.5.1
   DGTP + H2O => Deoxyguanosine + Inorganic triphosphate  (cytosol)
   Genes: WP_083847946.1

89. Ribonucleoside-diphosphate reductase (UDP) (RNDR4), EC 1.17.4.1
   Reduced thioredoxin + UDP => DUDP + H2O + Oxidized thioredoxin  (cytosol)
   Genes: WP_009183837.1 or (WP_009186890.1 and WP_009186891.1)

90. Ribonucleoside triphosphate reductase  ATP (RNTR1), EC 1.17.4.2
   ATP + Reduced thioredoxin => DATP + H2O + Oxidized thioredoxin  (cytosol)
   Genes: WP_040400345.1

91. Ribonucleoside triphosphate reductase  GTP (RNTR2), EC 1.17.4.2
   GTP + Reduced thioredoxin => DGTP + H2O + Oxidized thioredoxin  (cytosol)
   Genes: WP_040400345.1

Genes: WP_009183093.1, WP_009186232.1, WP_009184368.1, WP_009184378.1, WP_009185565.1, WP_009186646.1, WP_009186713.1, WP_009184578.1, WP_009186046.1, WP_009184358.1, WP_009184898.1, WP_009186231.1, WP_009185967.1, WP_009185203.1, WP_009183214.1, WP_009183559.1, WP_009186054.1, WP_009186357.1, WP_009186877.1, WP_009186990.1, WP_009184910.1, WP_009185596.1, WP_040400679.1, WP_007269222.1, WP_009184369.1, WP_009183461.1, WP_009187047.1, WP_040400337.1, WP_009183880.1, WP_009184208.1, WP_009185446.1, WP_009184207.1, WP_009183851.1, WP_009185949.1, WP_009186738.1, WP_009184897.1, WP_083847946.1, WP_009183400.1, WP_009183401.1, WP_009184338.1, WP_009183837.1, WP_009186890.1, WP_009186891.1, WP_040400345.1, WP_009186265.1, WP_009183398.1, WP_009185465.1, WP_009185517.1